Glutathione biosynthesis in Hartmannibacter diazotrophicus

Class: Sulfur metabolism. Proteins placed by automatic annotation (unreviewed entries).

Sub-pathway: glutathione from L-cysteine and L-glutamate
Step 2 of 2: glutathione synthase (EC 6.3.2.3). Genes: gshB (HDIA_0084, A0A2C9D299)
  gamma-L-glutamyl-L-cysteine + glycine + ATP = glutathione + ADP + phosphate + H(+) [RHEA:13557]
